Organism: Pseudogymnoascus verrucosus. Proteins placed by automatic annotation (unreviewed entries).

Sub-pathway: acetoacetyl-CoA from succinyl-CoA
Step 1 of 1: 3-oxoacid CoA-transferase (EC 2.8.3.5). Genes: VE01_08388 (A0A1B8GBU4), VE01_04059 (A0A1B8GQ17), VE01_02160 (A0A1B8GV15)
  a 3-oxo acid + succinyl-CoA = a 3-oxoacyl-CoA + succinate [RHEA:24564]

Pathway: succinyl-CoA degradation (ketone metabolism) in Pseudogymnoascus verrucosus.
